Organism: Chenopodium quinoa
Source: MapMan bin assignment (MapMan store resource 546)

Genes assigned to this bin (2):
- aur62000894-ra
- aur62005079-ra

MapMan bin: Chromatin organisation > DNA methylation > ROS1-mediated DNA demethylation > ROS1-recruitment complex > component IDM2/IDM3
Identifier: 12.5.3.2.3
Parent bin: Chromatin organisation > DNA methylation > ROS1-mediated DNA demethylation > ROS1-recruitment complex
